Organism: Cystobacter fuscus DSM 2262. Proteins placed by automatic annotation (unreviewed entries).

Sub-pathway: CDP-diacylglycerol from sn-glycerol 3-phosphate
Step 1 of 3: glycerol-3-phosphate 1-O-acyltransferase (EC 2.3.1.15). Genes: D187_009507 (S9QG03)
  sn-glycerol 3-phosphate + an acyl-CoA = a 1-acyl-sn-glycero-3-phosphate + CoA [RHEA:15325]
Step 2 of 3: 1-acylglycerol-3-phosphate O-acyltransferase (EC 2.3.1.51). Genes: D187_004805 (S9P3E8), D187_010356 (S9PH41)
  a 1-acyl-sn-glycero-3-phosphate + an acyl-CoA = a 1,2-diacyl-sn-glycero-3-phosphate + CoA [RHEA:19709]

Pathway: CDP-diacylglycerol biosynthesis (phospholipid metabolism) in Cystobacter fuscus DSM 2262.
